A KEGG organism pathway
Organism: Pseudothermotoga hypogea (Prokaryotes > Bacteria > Thermotogota > Pseudothermotoga)
Genes are placed on KEGG's reference pathway by orthology. The organism may not use every step.
Only part of this genome's gene assignments is listed here.

## Interactions and regulation (reference wiring, genes placed by orthology)
AJ81_00750 [cheA]/AJ81_07695 [cheA] activates AJ81_00760 [cheY] and AJ81_07710 [cheB]/AJ81_10585 [cheB] by phosphorylation.
AJ81_07710 [cheB]/AJ81_10585 [cheB] activates and inhibits AJ81_02245 [mcp]/AJ81_02835 [mcp]/AJ81_06650 [mcp] by demethylation.
AJ81_02245 [mcp]/AJ81_02835 [mcp]/AJ81_06650 [mcp] activates AJ81_00750 [cheA]/AJ81_07695 [cheA].
AJ81_00815 [cheD] activates AJ81_02245 [mcp]/AJ81_02835 [mcp]/AJ81_06650 [mcp].
AJ81_01980 [cheR]/AJ81_07685 [cheR] activates and inhibits AJ81_02245 [mcp]/AJ81_02835 [mcp]/AJ81_06650 [mcp] by methylation.
D-Ribose activates AJ81_09125 [rbsB].

## Genes
AJ81_01980: chemotaxis protein CheR [K00575; EC 2.1.1.80]
AJ81_07685: chemotaxis protein [K00575; EC 2.1.1.80]
AJ81_02245: hypothetical protein [K03406]
AJ81_02835: methyl-accepting chemotaxis protein [K03406]
AJ81_06650: methyl-accepting chemotaxis protein [K03406]
AJ81_00750: chemotaxis protein CheA [K03407; EC 2.7.13.3]
AJ81_07695: hypothetical protein [K03407; EC 2.7.13.3]
AJ81_00815: chemotaxis protein CheD [K03411; EC 3.5.1.44]
AJ81_07710: chemotaxis protein CheY [K03412; EC 3.1.1.61, 3.5.1.44]
AJ81_10585: chemotaxis protein CheY [K03412; EC 3.1.1.61, 3.5.1.44]
AJ81_00760: chemotaxis protein CheY [K03413]
AJ81_09125: ribose ABC transporter substrate-binding protein [K10439]

The pathway described above: Bacterial chemotaxis - Pseudothermotoga hypogea
KEGG pathway phy02030
Class: Cellular Processes > Cell motility

Chemotaxis is the process by which cells sense chemical gradients in their environment and then move towards more favorable conditions. In chemotaxis, events at the receptors control autophosphorylation of the CheA histidine kinase, and the phosphohistidine is the substrate for the response regulator CheY, which catalyzes the transfer of the phosphoryl group to a conserved aspartate. The resulting CheY-P can interact with the switch mechanism in the motor. This interaction causes a change in behavior, such as in direction or speed of rotation of flagella.
